EMBL GEMs Bartonella tribocorum CIP 105476: Fatty Acid Metabolism
Organism: Bartonella tribocorum CIP 105476
5 reactions.
The model file names no subsystems; reactions are grouped by the subsystem or pathway that their identifiers have in BiGG, VMH, KEGG or MetaCyc, so a group may be only a fragment of its pathway.

- ATP + 9 CoA + 7 FAD + 8 H2O + 8 NAD+ + Octadecenoate (n-C18:1) -> 9 Acetyl-CoA + AMP + 7 FADH2 + 8 H+ + 8 NADH + Diphosphate in the cytosol. FAO10, no gene assigned.
- ATP + 8 CoA + 6 FAD + 7 H2O + Hexadecenoate (n-C16:1) + 7 NAD+ -> 8 Acetyl-CoA + AMP + 6 FADH2 + 7 H+ + 7 NADH + Diphosphate in the cytosol. FAO11, no gene assigned.
- ATP + 8 CoA + 7 FAD + 7 H2O + Hexadecanoate (n-C16:0) + 7 NAD+ -> 8 Acetyl-CoA + AMP + 7 FADH2 + 7 H+ + 7 NADH + Diphosphate in the cytosol. Fatty acid oxidation (n-C16:0), no gene assigned.
- ATP + 9 CoA + 8 FAD + 8 H2O + 8 NAD+ + Octadecanoate (n-C18:0) -> 9 Acetyl-CoA + AMP + 8 FADH2 + 8 H+ + 8 NADH + Diphosphate in the cytosol. Fatty acid oxidation (octadecanoate), no gene assigned.
- H2O + Phosphatidyl 1D myo inositol -> 1,2-Diacyl-sn-glycerol (dihexadecanoyl, n-C16:0) + H+ + 1D-myo-Inositol 1-phosphate in the cytosol. PLCD, no gene assigned.